Organism: Gossypium hirsutum
Source: MapMan bin assignment (PLAZA 5.0)

Genes assigned to this bin (2):
- Gohir.A03G140600
- Gohir.D02G163400

MapMan bin: RNA processing > pre-mRNA splicing > U2-type-intron-specific major spliceosome > U4/U6 small nuclear ribonucleoprotein particle (snRNP) > protein factor (PRPF31)
Identifier: 16.2.1.3.3
Parent bin: RNA processing > pre-mRNA splicing > U2-type-intron-specific major spliceosome > U4/U6 small nuclear ribonucleoprotein particle (snRNP)
